Pyrimidine metabolism in Jonesia denitrificans DSM 20603
Subsystem of EMBL GEMs Jonesia denitrificans DSM 20603, a genome-scale metabolic model of Jonesia denitrificans DSM 20603. It holds 3 reactions and 2 genes.
The model file names no subsystems; reactions are grouped by the subsystem or pathway that their identifiers have in BiGG, VMH, KEGG or MetaCyc, so a group may be only a fragment of its pathway.

1. DCTP deaminase (DCTPD2), EC 3.5.4.13
   CTP + H+ + H2O -> Ammonium + UTP  (cytosol)
   Genes: WP_041287942.1

2. ITP:cytidine 5'-phosphotransferase (ITCY), EC 2.7.1.48
   Cytidine + ITP -> CMP + H+ + IDP  (cytosol)
   Genes: WP_015771403.1

3. Uridine kinase (ITP:Uridine) (URIK3), EC 2.7.1.48
   ITP + Uridine -> H+ + IDP + UMP  (cytosol)
   Genes: WP_015771403.1

Genes: WP_041287942.1, WP_015771403.1